Organism: Desulfovibrio subterraneus. Proteins placed by automatic annotation (unreviewed entries).

Member: UDP-glucose 4-epimerase (EC 5.1.3.2). Genes: galE (DSM101010T_17960, A0A7J0BJN1)
  UDP-alpha-D-glucose = UDP-alpha-D-galactose [RHEA:22168]

Pathway: galactose metabolism (carbohydrate metabolism) in Desulfovibrio subterraneus.
